L-leucine biosynthesis in Horticoccus luteus

Class: Amino-acid biosynthesis. Proteins placed by automatic annotation (unreviewed entries).

Sub-pathway: L-leucine from 3-methyl-2-oxobutanoate
Step 1 of 4: 2-isopropylmalate synthase (EC 2.3.3.13). Genes: leuA (K0B96_04480, A0A8F9TXD6)
  3-methyl-2-oxobutanoate + acetyl-CoA + H2O = (2S)-2-isopropylmalate + CoA + H(+) [RHEA:21524]
Step 2 of 4: 3-isopropylmalate dehydratase (EC 4.2.1.33). Genes: leuC (K0B96_07360, A0A8F9TWI4), leuD (K0B96_07365, A0A8F9TZL4)
  (2R,3S)-3-isopropylmalate = (2S)-2-isopropylmalate [RHEA:32287]
Step 3 of 4: 3-isopropylmalate dehydrogenase (EC 1.1.1.85). Genes: leuB (K0B96_10345, A0A8F9XK48)
  (2R,3S)-3-isopropylmalate + NAD(+) = 4-methyl-2-oxopentanoate + CO2 + NADH [RHEA:32271]
Step 4 of 4: branched-chain-amino-acid transaminase (EC 2.6.1.42). Genes: ilvE (K0B96_07315, A0A8F9XL72)
  L-leucine + 2-oxoglutarate = 4-methyl-2-oxopentanoate + L-glutamate [RHEA:18321]
  L-isoleucine + 2-oxoglutarate = (S)-3-methyl-2-oxopentanoate + L-glutamate [RHEA:24801]
  L-valine + 2-oxoglutarate = 3-methyl-2-oxobutanoate + L-glutamate [RHEA:24813]
